A KEGG organism pathway
Organism: Thioploca ingrica (Prokaryotes > Bacteria > other Gammaproteobacteria > Thioploca)
Genes are placed on KEGG's reference pathway by orthology. The organism may not use every step.

Reaction sequence 1
1. Sedoheptulose 7-phosphate <=> D-glycero-beta-D-manno-Heptose 7-phosphate (R05645, EC 5.3.1.28). Catalysed by D-sedoheptulose 7-phosphate isomerase: THII_1276.
2. D-glycero-beta-D-manno-Heptose 7-phosphate => D-glycero-beta-D-manno-Heptose 1,7-bisphosphate. ATP + D-glycero-beta-D-manno-Heptose 7-phosphate <=> ADP + D-glycero-beta-D-manno-Heptose 1,7-bisphosphate (R05646, EC 2.7.1.167). Catalysed by D-beta-D-heptose 7-phosphate kinase / D-beta-D-heptose 1-phosphate adenosyltransferase: THII_0091.
3. D-glycero-beta-D-manno-Heptose 1,7-bisphosphate => D-glycero-beta-D-manno-Heptose 1-phosphate. D-glycero-beta-D-manno-Heptose 1,7-bisphosphate + H2O <=> D-glycero-beta-D-manno-Heptose 1-phosphate + Orthophosphate (R05647, EC 3.1.3.82). Catalysed by D-glycero-D-manno-heptose 1,7-bisphosphate phosphatase: THII_3482.
4. D-glycero-beta-D-manno-Heptose 1-phosphate => ADP-D-glycero-beta-D-manno-heptose. ATP + D-glycero-beta-D-manno-Heptose 1-phosphate <=> Diphosphate + ADP-D-glycero-beta-D-manno-heptose (R05644, EC 2.7.7.70). Catalysed by D-beta-D-heptose 7-phosphate kinase / D-beta-D-heptose 1-phosphate adenosyltransferase: THII_0091.
5. ADP-D-glycero-beta-D-manno-heptose <=> ADP-L-glycero-beta-D-manno-heptose (R05176, EC 5.1.3.20). Catalysed by ADP-L-glycero-D-manno-heptose 6-epimerase: THII_0090.

Reaction sequence 2
1. D-Ribulose 5-phosphate <=> D-Arabinose 5-phosphate. D-Arabinose 5-phosphate <=> D-Ribulose 5-phosphate (R01530, EC 5.3.1.13). Catalysed by arabinose-5-phosphate isomerase: THII_1259.
2. D-Arabinose 5-phosphate => 3-Deoxy-D-manno-octulosonate 8-phosphate. 3-Deoxy-D-manno-octulosonate 8-phosphate + Orthophosphate <=> Phosphoenolpyruvate + D-Arabinose 5-phosphate + H2O (R03254, EC 2.5.1.55). Catalysed by 2-dehydro-3-deoxyphosphooctonate aldolase (KDO 8-P synthase): THII_3631.
3. 3-Deoxy-D-manno-octulosonate 8-phosphate => 3-Deoxy-D-manno-octulosonate. 3-Deoxy-D-manno-octulosonate 8-phosphate + H2O <=> 3-Deoxy-D-manno-octulosonate + Orthophosphate (R03350, EC 3.1.3.45). Catalysed by 3-deoxy-D-manno-octulosonate 8-phosphate phosphatase (KDO 8-P phosphatase): THII_1258.
4. 3-Deoxy-D-manno-octulosonate => CMP-3-deoxy-D-manno-octulosonate. CTP + 3-Deoxy-D-manno-octulosonate <=> Diphosphate + CMP-3-deoxy-D-manno-octulosonate (R03351, EC 2.7.7.38). Catalysed by 3-deoxy-manno-octulosonate cytidylyltransferase (CMP-KDO synthetase): THII_0605.

Reaction sequence 3
1. D-Glucose 1-phosphate => dTDP-glucose. dTTP + D-Glucose 1-phosphate <=> Diphosphate + dTDP-glucose (R02328, EC 2.7.7.24). Catalysed by glucose-1-phosphate thymidylyltransferase: THII_1346.
2. dTDP-glucose => dTDP-4-oxo-6-deoxy-D-glucose. dTDP-glucose <=> dTDP-4-oxo-6-deoxy-D-glucose + H2O (R06513, EC 4.2.1.46). Catalysed by dTDP-glucose 4,6-dehydratase: THII_1347.
3. dTDP-4-oxo-6-deoxy-D-glucose <=> dTDP-4-dehydro-beta-L-rhamnose (R06514, EC 5.1.3.13). Catalysed by dTDP-4-dehydrorhamnose 3,5-epimerase: THII_1345.
4. dTDP-4-dehydro-beta-L-rhamnose => dTDP-L-rhamnose. dTDP-L-rhamnose + NADP+ <=> dTDP-4-dehydro-beta-L-rhamnose + NADPH + H+ (R02777, EC 1.1.1.133). Catalysed by dTDP-4-dehydrorhamnose reductase: THII_1273.

Reaction sequence 4
1. GDP-mannose => GDP-4-dehydro-6-deoxy-D-mannose. GDP-mannose <=> GDP-4-dehydro-6-deoxy-D-mannose + H2O (R00888, EC 4.2.1.47). Catalysed by GDPmannose 4,6-dehydratase: THII_0285.
2. GDP-4-dehydro-6-deoxy-D-mannose => GDP-L-fucose. GDP-L-fucose + NADP+ <=> GDP-4-dehydro-6-deoxy-D-mannose + NADPH + H+ (R05692, EC 1.1.1.271). Catalysed by GDP-L-fucose synthase: THII_0286.

Reaction sequence 5 (genes listed for only part of it)
1. D-Glucose 1-phosphate <=> CDP-glucose. CTP + D-Glucose 1-phosphate <=> Diphosphate + CDP-glucose (R00956, EC 2.7.7.33). Catalysed by glucose-1-phosphate cytidylyltransferase: THII_1695.
2. CDP-glucose => CDP-4-dehydro-6-deoxy-D-glucose. CDP-glucose <=> CDP-4-dehydro-6-deoxy-D-glucose + H2O (R02426, EC 4.2.1.45). Catalysed by CDP-glucose 4,6-dehydratase: THII_1696.
3. CDP-4-dehydro-6-deoxy-D-glucose => CDP-4-dehydro-3,6-dideoxy-D-glucose. CDP-4-dehydro-3,6-dideoxy-D-glucose + NAD+ + H2O <=> CDP-4-dehydro-6-deoxy-D-glucose + NADH + H+ (R03391, EC 1.17.1.1). Catalysed by CDP-4-dehydro-6-deoxyglucose reductase, E3: THII_1303; CDP-4-dehydro-6-deoxyglucose reductase, E1: THII_1697. Alternatively: CDP-4-dehydro-3,6-dideoxy-D-glucose + NADP+ + H2O <=> CDP-4-dehydro-6-deoxy-D-glucose + NADPH + H+ (R03392, EC 1.17.1.1). Catalysed by CDP-4-dehydro-6-deoxyglucose reductase, E3: THII_1303; CDP-4-dehydro-6-deoxyglucose reductase, E1: THII_1697.
4. CDP-4-dehydro-3,6-dideoxy-D-glucose => CDP-3,6-dideoxy-D-glucose. Reaction R04265. No gene is listed for this step.
5. CDP-3,6-dideoxy-D-glucose <=> CDP-3,6-dideoxy-D-mannose (R04266, EC 5.1.3.10). Catalysed by CDP-paratose 2-epimerase: THII_1699.

Reaction sequence 6 (genes listed for only part of it)
1. Sedoheptulose 7-phosphate <=> D-glycero-alpha-D-manno-Heptose 7-phosphate (R09769, EC 5.3.1.28). Catalysed by D-sedoheptulose 7-phosphate isomerase: THII_1276.
2. D-glycero-alpha-D-manno-Heptose 7-phosphate => D-glycero-alpha-D-manno-Heptose 1,7-bisphosphate. Reaction R09770. No gene is listed for this step.
3. D-glycero-alpha-D-manno-Heptose 1,7-bisphosphate => D-glycero-alpha-D-manno-Heptose 1-phosphate. D-glycero-alpha-D-manno-Heptose 1,7-bisphosphate + H2O <=> D-glycero-alpha-D-manno-Heptose 1-phosphate + Orthophosphate (R09771, EC 3.1.3.83). Catalysed by D-glycero-D-manno-heptose 1,7-bisphosphate phosphatase: THII_3482.
4. D-glycero-alpha-D-manno-Heptose 1-phosphate => GDP-D-glycero-alpha-D-manno-heptose. Reaction R09772. No gene is listed for this step.

Further reactions
- UDP-glucose => UDP-glucuronate. UDP-glucose + H2O + 2 NAD+ <=> UDP-glucuronate + 2 NADH + 2 H+ (R00286, EC 1.1.1.22). Catalysed by UDPglucose 6-dehydrogenase: THII_1754.
- UDP-2-acetamido-2-deoxy-alpha-D-ribo-hex-3-uluronate => UDP-2-acetamido-3-amino-2,3-dideoxy-alpha-D-glucuronate. UDP-2-acetamido-2-deoxy-alpha-D-ribo-hex-3-uluronate + L-Glutamate <=> UDP-2-acetamido-3-amino-2,3-dideoxy-alpha-D-glucuronate + 2-Oxoglutarate (R10141, EC 2.6.1.98). Catalysed by UDP-2-acetamido-2-deoxy-ribo-hexuluronate aminotransferase: THII_3198.
- UDP-N-acetyl-alpha-D-glucosamine <=> UDP-N-acetyl-D-mannosamine (R00420, EC 5.1.3.14). Catalysed by UDP-N-acetylglucosamine 2-epimerase (non-hydrolysing): THII_0638.
- D-Mannose 1-phosphate <=> GDP-mannose. GTP + D-Mannose 1-phosphate <=> Diphosphate + GDP-mannose (R00885, EC 2.7.7.13). Catalysed by mannose-1-phosphate guanylyltransferase / mannose-6-phosphate isomerase: THII_3057.
- D-Glucose 1-phosphate <=> UDP-glucose. UTP + D-Glucose 1-phosphate <=> Diphosphate + UDP-glucose (R00289, EC 2.7.7.9). Catalysed by UTP--glucose-1-phosphate uridylyltransferase: THII_1133.
- N-Acetyl-alpha-D-glucosamine 1-phosphate => UDP-N-acetyl-alpha-D-glucosamine. UTP + N-Acetyl-alpha-D-glucosamine 1-phosphate <=> Diphosphate + UDP-N-acetyl-alpha-D-glucosamine (R00416, EC 2.7.7.23). Catalysed by bifunctional UDP-N-acetylglucosamine pyrophosphorylase / glucosamine-1-phosphate N-acetyltransferase: THII_1765.

This pathway is O-Antigen nucleotide sugar biosynthesis - Thioploca ingrica.
KEGG pathway tig00541
Class: Metabolism > Glycan biosynthesis and metabolism

Modules complete in this genome
- CMP-KDO biosynthesis, ribulose-5P => CMP-KDO (M00063)
- ADP-LDmanHep biosynthesis, sedoheptulose-7P => ADP-LDmanHep (M00064)
- dTDP-L-Rha biosynthesis, Glc-1P => dTDP-L-Rha (M00793)
- GDP-L-Fuc biosynthesis, GDP-Man => GDP-L-Fuc (M01016)
